Xylan Metabolism in Lysinimicrobium subtropicum NBRC 109396
Subsystem of EMBL GEMs Lysinimicrobium subtropicum NBRC 109396, a genome-scale metabolic model of Lysinimicrobium subtropicum NBRC 109396. It holds 4 reactions and 2 genes.
The model file names no subsystems; reactions are grouped by the subsystem or pathway that their identifiers have in BiGG, VMH, KEGG or MetaCyc, so a group may be only a fragment of its pathway.

1. Alpha-glucuronidase, de-branching xylan (GLCURS1)
   H2O + Xylan (4 backbone units, 1 glcur side chain) <-> D-Glucuronate + Xylotetraose  (cytosol)

2. Exo-xylosidase (XYLOS1)
   3 H2O + Xylotetraose <-> 4 D-Xylose  (cytosol)
   Genes: WP_062302991.1 or WP_062304775.1

3. Exo-xylosidase (XYLOS2)
   2 H2O + Xylotriose <-> 3 D-Xylose  (cytosol)
   Genes: WP_062302991.1 or WP_062304775.1

4. Exo-xylosidase (XYLOS3)
   H2O + Xylobiose <-> 2 D-Xylose  (cytosol)
   Genes: WP_062302991.1 or WP_062304775.1

Genes: WP_062302991.1, WP_062304775.1